# Starch and sucrose metabolism - Thermotoga maritima MSB8
KEGG pathway tmw00500
Organism: Thermotoga maritima MSB8 (Prokaryotes > Bacteria > Thermotogota > Thermotoga)
The steps and any description are KEGG's general ones. This genome's genes are matched to them by orthology.
Class: Metabolism > Carbohydrate metabolism

[Glycogen biosynthesis, glucose-1P => glycogen/starch (module M00854, complete in this genome)]
1. D-Glucose 1-phosphate => UDP-glucose. Reaction R00289. No gene is listed for this step.
2. UDP-glucose => Amylose. Reaction R00292. No gene is listed for this step.
3. From the substrate of step 1: D-Glucose 1-phosphate => ADP-glucose. ATP + D-Glucose 1-phosphate <=> Diphosphate + ADP-glucose (R00948, EC 2.7.7.27). Catalysed by glucose-1-phosphate adenylyltransferase: THMA_0246, THMA_0247.
4. ADP-glucose => Amylose. ADP-glucose + Amylose <=> ADP + Amylose (R02421, EC 2.4.1.21). Catalysed by starch synthase: THMA_0917.
5. Amylose <=> Starch (R02110, EC 2.4.1.18). Catalysed by 1,4-alpha-glucan branching enzyme: THMA_1468.

[Further reactions]
- Starch => D-Glucose 1-phosphate. Starch + Orthophosphate <=> Amylose + D-Glucose 1-phosphate (R02111, EC 2.4.1.1). Catalysed by glycogen phosphorylase: THMA_1193; 4-alpha-glucanotransferase: THMA_0372; pullulanase: THMA_1888.
- D-Glucose => D-Glucose 6-phosphate. ATP + D-Glucose <=> ADP + D-Glucose 6-phosphate (R00299, EC 2.7.1.2). Catalysed by glucokinase: THMA_1501.
- D-Glucose + ADP-glucose => alpha,alpha-Trehalose. ADP-glucose + D-Glucose <=> alpha,alpha-Trehalose + ADP (R08946, EC 2.4.1.245). Catalysed by trehalose synthase: THMA_0397.
- D-Glucose + UDP-glucose => alpha,alpha-Trehalose. UDP-glucose + D-Glucose <=> alpha,alpha-Trehalose + UDP (R11306, EC 2.4.1.245). Catalysed by trehalose synthase: THMA_0397.
- D-Glucose 6-phosphate <=> D-Fructose 6-phosphate (R00771, EC 5.3.1.9). Catalysed by glucose-6-phosphate isomerase: THMA_1412.
- Cellobiose => D-Glucose. Cellobiose + H2O <=> 2 D-Glucose (R00306, EC 3.2.1.21). Catalysed by beta-glucosidase: THMA_0021, THMA_0072; beta-glucosidase: THMA_1897.
- Cellobiose => D-Glucose 1-phosphate + D-Glucose. Cellobiose + Orthophosphate <=> D-Glucose 1-phosphate + D-Glucose (R00952, EC 2.4.1.20). Catalysed by cellobiose phosphorylase: THMA_1898.
- 6-Phospho-beta-D-glucosyl-(1,4)-D-glucose => D-Glucose 6-phosphate + D-Glucose. 6-Phospho-beta-D-glucosyl-(1,4)-D-glucose + H2O <=> D-Glucose + D-Glucose 6-phosphate (R00839, EC 3.2.1.86). Catalysed by 6-phospho-beta-glucosidase: THMA_1306.
- Cellulose => Cellodextrin. Cellulose + H2O <=> Cellulose + Cellodextrin (R11307, EC 3.2.1.4). Catalysed by endoglucanase: THMA_1070, THMA_1794, THMA_1793, THMA_1558.
- Cellodextrin => Cellobiose + D-Glucose. Cellodextrin + (n-2) H2O <=> (n-2) D-Glucose + Cellobiose (R02887, EC 3.2.1.21). Catalysed by beta-glucosidase: THMA_0021, THMA_0072; beta-glucosidase: THMA_1897.
- Cellodextrin <=> Cellobiose (R11308, EC 3.2.1.4). Catalysed by endoglucanase: THMA_1070, THMA_1794, THMA_1793, THMA_1558.
- Starch <=> Dextrin + Maltose (R02112, EC 3.2.1.1, 3.2.1.133). Catalysed by alpha-amylase: THMA_1883, THMA_1691; cyclomaltodextrinase / maltogenic alpha-amylase / neopullulanase: THMA_1879.
- Maltose => D-Glucose + Amylose. Amylose + n D-Glucose <=> n Maltose (R05196, EC 2.4.1.25). Catalysed by 4-alpha-glucanotransferase: THMA_0372.
- Cyclomaltodextrin => Maltodextrin. Cyclomaltodextrin + H2O <=> Maltodextrin (R03122, EC 3.2.1.54). Catalysed by cyclomaltodextrinase / maltogenic alpha-amylase / neopullulanase: THMA_1879.
- Maltodextrin => Maltose. Maltodextrin + H2O <=> Maltose (R11262, EC 3.2.1.1, 3.2.1.133). Catalysed by alpha-amylase: THMA_1883, THMA_1691; cyclomaltodextrinase / maltogenic alpha-amylase / neopullulanase: THMA_1879.
- Sucrose => D-Glucose + D-Fructose. Sucrose + H2O <=> D-Fructose + D-Glucose (R00801, EC 3.2.1.26). Catalysed by beta-fructofuranosidase: THMA_1443.
- D-Fructose => D-Fructose 6-phosphate. ATP + D-Fructose <=> ADP + D-Fructose 6-phosphate (R00760, EC 2.7.1.4). Catalysed by fructokinase: THMA_0303.
- Sucrose 6-phosphate => D-Fructose + D-Glucose 6-phosphate. Sucrose 6-phosphate + H2O <=> D-Fructose + D-Glucose 6-phosphate (R03921, EC 3.2.1.26). Catalysed by beta-fructofuranosidase: THMA_1443.
- beta-D-Glucoside => D-Glucose. beta-D-Glucoside + H2O <=> D-Glucose + ROH (R03527, EC 3.2.1.21). Catalysed by beta-glucosidase: THMA_0021, THMA_0072; beta-glucosidase: THMA_1897.

[Modules complete in this genome]
- Glycogen biosynthesis, glucose-1P => glycogen/starch (M00854)
